Ectoine biosynthesis in Brevibacillus nitrificans

Class: Amine and polyamine biosynthesis. Proteins placed by automatic annotation (unreviewed entries).

Sub-pathway: L-ectoine from L-aspartate 4-semialdehyde
Step 1 of 3: diaminobutyrate--2-oxoglutarate transaminase (EC 2.6.1.76). Genes: ectB (EDM59_27890, A0A3M8CTQ8), EDM59_24345 (A0A3M8CZ28)
  L-2,4-diaminobutanoate + 2-oxoglutarate = L-aspartate 4-semialdehyde + L-glutamate [RHEA:11160]
Step 2 of 3: diaminobutyrate acetyltransferase (EC 2.3.1.178). Genes: ectA (EDM59_27885, A0A3M8CWH5)
  L-2,4-diaminobutanoate + acetyl-CoA = (2S)-4-acetamido-2-aminobutanoate + CoA + H(+) [RHEA:16901]
Step 3 of 3: ectoine synthase (EC 4.2.1.108). Genes: ectC (EDM59_27895, A0A3M8CTN1)
  (2S)-4-acetamido-2-aminobutanoate = L-ectoine + H2O [RHEA:17281]
